Organism: Pediococcus claussenii ATCC BAA-344. Proteins placed by automatic annotation (unreviewed entries).

Sub-pathway: alpha-ribazole from 5,6-dimethylbenzimidazole
Step 1 of 2: nicotinate-nucleotide--dimethylbenzimidazole phosphoribosyltransferase (EC 2.4.2.21). Genes: cobT (PECL_1386, G8PEK3)
  5,6-dimethylbenzimidazole + nicotinate beta-D-ribonucleotide = alpha-ribazole 5'-phosphate + nicotinate + H(+) [RHEA:11196]

Pathway: alpha-ribazole biosynthesis (nucleoside biosynthesis) in Pediococcus claussenii ATCC BAA-344.
